Organism: Methylobacterium nonmethylotrophicum. Proteins placed by automatic annotation (unreviewed entries).

Sub-pathway: (S)-3-hydroxy-3-methylglutaryl-CoA from (R)-mevalonate
Step 1 of 1: hydroxymethylglutaryl-CoA reductase (EC 1.1.1.88). Genes: EU555_24700 (A0A4Z0NIM7)
  (R)-mevalonate + 2 NAD(+) + CoA = (3S)-3-hydroxy-3-methylglutaryl-CoA + 2 NADH + 2 H(+) [RHEA:14833]

Pathway: (R)-mevalonate degradation (metabolic intermediate metabolism) in Methylobacterium nonmethylotrophicum.
